Nucleotide Salvage Pathway in Thalassobius mediterraneus CECT 5383
Subsystem of EMBL GEMs Thalassobius mediterraneus CECT 5383, a genome-scale metabolic model of Thalassobius mediterraneus CECT 5383. It holds 94 reactions and 52 genes.
The model file names no subsystems; reactions are grouped by the subsystem or pathway that their identifiers have in BiGG, VMH, KEGG or MetaCyc, so a group may be only a fragment of its pathway.

reaction | equation | compartment | EC | gene rule | PMID
ADK1: Adenylate kinase | AMP + ATP <=> 2 ADP | cytosol | 2.7.4.3 | WP_058317474.1 or WP_058318669.1 | -
ADK3: Adentylate kinase (GTP) | AMP + GTP <=> ADP + GDP | cytosol | 2.7.4.4 | WP_058317474.1 or WP_058318669.1 | -
ADNCYC: Adenylate cyclase | ATP => CAMP + Diphosphate | cytosol | 4.6.1.1 | - | -
PDE1: 3',5'-cyclic-nucleotide phosphodiesterase | CAMP + H2O => AMP + H+ | cytosol | 3.1.4.53 | WP_082645395.1 | -
AMPN: AMP nucleosidase | AMP + H2O => Adenine + Alpha-D-Ribose 5-phosphate | cytosol | 3.2.2.4 | WP_058319173.1 | -
ADD: Adenine deaminase | Adenine + H+ + H2O => Hypoxanthine + Ammonium | cytosol | 3.5.4.2 | WP_082645471.1 | -
HXAND: Hypoxanthine dehydrogenase | H2O + Hypoxanthine + NAD+ => H+ + NADH + Xanthine | cytosol | 1.17.1.4 | WP_058317630.1 or WP_058319637.1 or (WP_058318357.1 and WP_058318358.1) | -
PUNP7: Purine-nucleoside phosphorylase (Xanthosine) | Phosphate + Xanthosine <=> Alpha-D-Ribose 1-phosphate + Xanthine | cytosol | 2.4.2.1 | WP_058317226.1 | -
PUNP1: Purine-nucleoside phosphorylase (Adenosine) | Adenosine + Phosphate <=> Adenine + Alpha-D-Ribose 1-phosphate | cytosol | 2.4.2.1 | WP_058317226.1 | -
ADPT: Adenine phosphoribosyltransferase | Adenine + 5-Phospho-alpha-D-ribose 1-diphosphate => AMP + Diphosphate | cytosol | 2.4.2.8 | WP_058319793.1 | -
PUNP2: Purine-nucleoside phosphorylase (Deoxyadenosine) | Deoxyadenosine + Phosphate <=> 2-Deoxy-D-ribose 1-phosphate + Adenine | cytosol | 2.4.2.1 | WP_058317226.1 | -
DURIPP: Deoxyuridine phosphorylase | Deoxyuridine + Phosphate <=> 2-Deoxy-D-ribose 1-phosphate + Uracil | cytosol | 2.4.2.4 | WP_058317226.1 or WP_058318790.1 | -
PUNP4: Purine-nucleoside phosphorylase (Deoxyguanosine) | Deoxyguanosine + Phosphate <=> 2-Deoxy-D-ribose 1-phosphate + Guanine | cytosol | 2.4.2.4 | WP_058317226.1 | -
PUNP6: Purine-nucleoside phosphorylase (Deoxyinosine) | Deoxyinosine + Phosphate <=> 2-Deoxy-D-ribose 1-phosphate + Hypoxanthine | cytosol | 2.4.2.4 | WP_058317226.1 | -
TMDPP: Thymidine phosphorylase | Phosphate + Thymidine <=> 2-Deoxy-D-ribose 1-phosphate + Thymine | cytosol | 2.4.2.4 | WP_058318790.1 | -
HXPRT: Hypoxanthine phosphoribosyltransferase (Hypoxanthine) | Hypoxanthine + 5-Phospho-alpha-D-ribose 1-diphosphate => IMP + Diphosphate | cytosol | 2.4.2.8 | WP_058317305.1 or WP_058317611.1 | -
NTD11: 5'-nucleotidase (IMP) | H2O + IMP => Inosine + Phosphate | cytosol | 3.1.3.5 | WP_058319857.1 | -
INSH: Inosine hydrolase | H2O + Inosine => Hypoxanthine + D-Ribose | cytosol | 3.2.2.8 | WP_058317395.1 | -
PUNP5: Purine-nucleoside phosphorylase (Inosine) | Inosine + Phosphate <=> Hypoxanthine + Alpha-D-Ribose 1-phosphate | cytosol | 2.4.2.15 | WP_058317226.1 | -
PUNP3: Purine-nucleoside phosphorylase (Guanosine) | Guanosine + Phosphate <=> Guanine + Alpha-D-Ribose 1-phosphate | cytosol | 2.4.2.15 | WP_058317226.1 | -
GUAD: Guanine deaminase | Guanine + H+ + H2O => Ammonium + Xanthine | cytosol | 3.5.4.3 | WP_058318355.1 | -
XAND: Xanthine dehydrogenase | H2O + NAD+ + Xanthine => H+ + NADH + Urate | cytosol | 1.17.1.4 | WP_058317067.1 or WP_058317630.1 or WP_058319637.1 or (WP_058318357.1 and WP_058318358.1) | -
XPPT: Xanthine phosphoribosyltransferase | 5-Phospho-alpha-D-ribose 1-diphosphate + Xanthine => Diphosphate + Xanthosine 5'-phosphate | cytosol | 2.4.2.8 | WP_058317611.1 | -
NTD10: 5'-nucleotidase (XMP) | H2O + Xanthosine 5'-phosphate => Phosphate + Xanthosine | cytosol | 3.1.3.5 | WP_058318811.1 or WP_058319857.1 | -
XTSNH: Xanthosine hydrolase | H2O + Xanthosine => D-Ribose + Xanthine | cytosol | 3.2.2.1 | WP_058317395.1 | -
GUAPRT: Guanine phosphoribosyltransferase | Guanine + 5-Phospho-alpha-D-ribose 1-diphosphate => GMP + Diphosphate | cytosol | 2.4.2.8 | WP_058317305.1 or WP_058317611.1 or WP_058319793.1 | -
GK1: Guanylate kinase (GMP:ATP) | ATP + GMP <=> ADP + GDP | cytosol | 2.7.4.8 | WP_058317346.1 | -
NTD9: 5'-nucleotidase (GMP) | GMP + H2O => Guanosine + Phosphate | cytosol | 3.1.3.5 | WP_058318811.1 or WP_058319857.1 | -
UPPRT: Uracil phosphoribosyltransferase | 5-Phospho-alpha-D-ribose 1-diphosphate + Uracil => Diphosphate + UMP | cytosol | 2.4.2.9 | WP_058318793.1 | -
NTD2: 5'-nucleotidase (UMP) | H2O + UMP => Phosphate + Uridine | cytosol | 3.1.3.5 | WP_058318811.1 or WP_058319857.1 | -
UMPK: UMP kinase | ATP + UMP <=> ADP + UDP | cytosol | 2.7.4.4 | WP_058318322.1 or WP_058319041.1 | -
ATPHs: ATP amine hydrolysis (spontaneous) | ATP + H+ + H2O => ITP + Ammonium | cytosol | 3.5.4.18 | none (spontaneous) | -
ADK4: Adentylate kinase (ITP) | AMP + ITP <=> ADP + IDP | cytosol | - | WP_058317474.1 or WP_058318669.1 | -
NTP10: Nucleoside-triphosphatase (ITP) | H2O + ITP => H+ + IDP + Phosphate | cytosol | 3.6.1.5 | WP_076400107.1 | -
NTPP9: Nucleoside triphosphate pyrophosphorylase (itp) | H2O + ITP => H+ + IMP + Diphosphate | cytosol | 3.6.1.8 | WP_058319581.1 | -
CSND: Cytosine deaminase | Cytosine + H+ + H2O => Ammonium + Uracil | cytosol | 3.5.4.1 | WP_058320025.1 | -
CYTK1: Cytidylate kinase (CMP) | ATP + CMP <=> ADP + CDP | cytosol | 2.7.4.25 | WP_058318322.1 or WP_058319041.1 | -
NDPK3: Nucleoside-diphosphate kinase (ATP:CDP) | ATP + CDP <=> ADP + CTP | cytosol | 2.7.4.6 | WP_058318669.1 or WP_058319021.1 | -
NTP5: Nucleoside-triphosphatase (CTP) | CTP + H2O => CDP + H+ + Phosphate | cytosol | 3.6.1.5 | WP_076400107.1 | -
RNDR3: Ribonucleoside-diphosphate reductase (CDP) | CDP + Reduced thioredoxin => DCDP + H2O + Oxidized thioredoxin | cytosol | 1.17.4.1 | WP_058317616.1 or WP_058318759.1 or WP_058319534.1 or (WP_058319987.1 and WP_058319988.1) | -
CYTK2: Cytidylate kinase (dCMP) | ATP + DCMP <=> ADP + DCDP | cytosol | 2.7.4.25 | WP_058318322.1 or WP_058319041.1 | -
NDPK7: Nucleoside-diphosphate kinase (ATP:dCDP) | ATP + DCDP <=> ADP + DCTP | cytosol | 2.7.4.6 | WP_058318669.1 or WP_058319021.1 | -
DCTPD: DCTP deaminase | DCTP + H+ + H2O => DUTP + Ammonium | cytosol | 3.5.4.13 | WP_058317768.1 | -
DUTPDP: DUTP diphosphatase | DUTP + H2O => DUMP + H+ + Diphosphate | cytosol | 3.6.1.23 | WP_058317171.1 | -
NTD1: 5'-nucleotidase (dUMP) | DUMP + H2O => Deoxyuridine + Phosphate | cytosol | 3.1.3.89 | WP_058318811.1 or WP_058319857.1 | -
DURIK1: Deoxyuridine kinase (ATP:Deoxyuridine) | ATP + Deoxyuridine => ADP + DUMP + H+ | cytosol | 2.7.1.21 | WP_058317116.1 | -
URIDK2r: Uridylate kinase (dUMP) | ATP + DUMP <=> ADP + DUDP | cytosol | 2.7.4.9 | WP_058318322.1 or WP_058319041.1 | -
NDPK6: Nucleoside-diphosphate kinase (ATP:dUDP) | ATP + DUDP <=> ADP + DUTP | cytosol | 2.7.4.6 | WP_058318669.1 or WP_058319021.1 | -
NTPP3: Nucleoside triphosphate pyrophosphorylase (dctp) | DCTP + H2O => DCMP + H+ + Diphosphate | cytosol | 3.6.1.65 | WP_058317392.1 or WP_058319599.1 | -
NTD3: 5'-nucleotidase (dCMP) | DCMP + H2O => Deoxycytidine + Phosphate | cytosol | 3.1.3.89 | WP_058318811.1 or WP_058319857.1 | -
DCYTD: Deoxycytidine deaminase | Deoxycytidine + H+ + H2O => Deoxyuridine + Ammonium | cytosol | 3.5.4.5 | WP_058318789.1 | -
RNDR3b: Ribonucleoside-diphosphate reductase (CDP) (glutaredoxin) | CDP + Glutaredoxin (reduced) => DCDP + Glutaredoxin (oxidized) + H2O | cytosol | - | WP_058319588.1 and WP_058319987.1 and WP_058319988.1 | -
NTPP4: Nucleoside triphosphate pyrophosphorylase (ctp) | CTP + H2O => CMP + H+ + Diphosphate | cytosol | 3.6.1.8 | WP_058317392.1 or WP_058319599.1 | -
DGUNC: Diguanylate cyclase | 2 GTP => 2 Diphosphate + Cyclic diguanosine monophosphate | cytosol | - | WP_058317316.1 or WP_058317549.1 or WP_058318042.1 or WP_058319754.1 or WP_082645438.1 or WP_082645447.1 or WP_082645506.1 | -
GTPHs: GTP amine hydrolysis (spontaneous) | GTP + H+ + H2O => Ammonium + XTP | cytosol | - | none (spontaneous) | -
NTPP11: Nucleoside triphosphate pyrophosphorylase (xtp) | H2O + XTP => H+ + Diphosphate + Xanthosine 5'-phosphate | cytosol | 3.6.1.66 | WP_058319581.1 | -
LDGUNPD: Linear diguanylate phosphodiesterase | H2O + 5-Phosphoguanylyl(3->5)guanosine => 2 GMP + H+ | cytosol | - | - | -
NDPK1: Nucleoside-diphosphate kinase (ATP:GDP) | ATP + GDP <=> ADP + GTP | cytosol | 2.7.4.6 | WP_058318669.1 or WP_058319021.1 | -
NDPK2: Nucleoside-diphosphate kinase (ATP:UDP) | ATP + UDP <=> ADP + UTP | cytosol | 2.7.4.6 | WP_058318669.1 or WP_058319021.1 | -
NTPP8: Nucleoside triphosphate pyrophosphorylase (utp) | H2O + UTP => H+ + Diphosphate + UMP | cytosol | 3.6.1.8 | WP_058317392.1 | -
NNATr: Nicotinate-nucleotide adenylyltransferase | ATP + H+ + Nicotinate D-ribonucleotide <=> Deamino-NAD+ + Diphosphate | cytosol | 2.7.7.18 | WP_058318768.1 | -
NTD4: 5'-nucleotidase (CMP) | CMP + H2O => Cytidine + Phosphate | cytosol | 3.1.3.91 | WP_058318811.1 or WP_058319857.1 | -
CYTD: Cytidine deaminase | Cytidine + H+ + H2O => Ammonium + Uridine | cytosol | 3.5.4.5 | WP_058318789.1 | -
NTD7: 5'-nucleotidase (AMP) | AMP + H2O => Adenosine + Phosphate | cytosol | 3.1.3.5 | WP_058318811.1 or WP_058319857.1 | -
ADA: Adenosine deaminase | Adenosine + H+ + H2O => Inosine + Ammonium | cytosol | 3.5.4.4 | WP_058318792.1 | -
ADNK1: Adenosine kinase | Adenosine + ATP => ADP + AMP + H+ | cytosol | 2.7.1.74 | WP_058318669.1 | -
NTP3: Nucleoside-triphosphatase (GTP) | GTP + H2O => GDP + H+ + Phosphate | cytosol | 3.6.5.6 | WP_076400107.1 | -
NTPP2: Nucleoside triphosphate pyrophosphorylase (gtp) | GTP + H2O => GMP + H+ + Diphosphate | cytosol | 3.6.1.8 | WP_058317392.1 or WP_058319599.1 | -
NTPP6: Nucleoside triphosphate pyrophosphorylase (atp) | ATP + H2O => AMP + H+ + Diphosphate | cytosol | 3.6.1.8 | WP_058317392.1 | -
RNDR1: Ribonucleoside-diphosphate reductase (ADP) | ADP + Reduced thioredoxin => DADP + H2O + Oxidized thioredoxin | cytosol | 1.17.4.1 | WP_058317616.1 or WP_058318759.1 or WP_058319534.1 | -
DADK: Deoxyadenylate kinase | ATP + DAMP <=> ADP + DADP | cytosol | 2.7.4.3 | WP_058317474.1 or WP_058318669.1 or WP_058319572.1 | -
NDPK8: Nucleoside-diphosphate kinase (ATP:dADP) | ATP + DADP <=> ADP + DATP | cytosol | 2.7.4.6 | WP_058318669.1 or WP_058319021.1 | -
DATPHs: DATP amine hydrolysis (spontaneous) | DATP + H+ + H2O => DITP + Ammonium | cytosol | - | none (spontaneous) | -
NTPP10: Nucleoside triphosphate pyrophosphorylase (ditp) | DITP + H2O => DIMP + H+ + Diphosphate | cytosol | 3.6.1.66 | WP_058319581.1 | -
NTD12: 5'-nucleotidase (dIMP) | DIMP + H2O => Deoxyinosine + Phosphate | cytosol | - | WP_058319857.1 | -
NTPP5: Nucleoside triphosphate pyrophosphorylase (datp) | DATP + H2O => DAMP + H+ + Diphosphate | cytosol | 3.6.1.19 | WP_058317392.1 | -
NTD6: 5'-nucleotidase (dAMP) | DAMP + H2O => Deoxyadenosine + Phosphate | cytosol | 3.1.3.89 | WP_058318811.1 or WP_058319857.1 | -
DADA: Deoxyadenosine deaminase | Deoxyadenosine + H+ + H2O => Deoxyinosine + Ammonium | cytosol | 3.5.4.4 | WP_058318792.1 | -
RNDR1b: Ribonucleoside-diphosphate reductase (ADP) (glutaredoxin) | ADP + Glutaredoxin (reduced) => DADP + Glutaredoxin (oxidized) + H2O | cytosol | - | WP_058319588.1 and WP_058319987.1 and WP_058319988.1 | -
RNDR2: Ribonucleoside-diphosphate reductase (GDP) | GDP + Reduced thioredoxin => DGDP + H2O + Oxidized thioredoxin | cytosol | 1.17.4.1 | WP_058317616.1 or WP_058318759.1 or WP_058319534.1 or (WP_058319987.1 and WP_058319988.1) | -
DGK1: Deoxyguanylate kinase (dGMP:ATP) | ATP + DGMP <=> ADP + DGDP | cytosol | 2.7.4.8 | WP_058317346.1 | -
NDPK5: Nucleoside-diphosphate kinase (ATP:dGDP) | ATP + DGDP <=> ADP + DGTP | cytosol | 2.7.4.6 | WP_058318669.1 or WP_058319021.1 | -
NTPP1: Nucleoside triphosphate pyrophosphorylase (dgtp) | DGTP + H2O => DGMP + H+ + Diphosphate | cytosol | 3.6.1.19 | WP_058317392.1 or WP_058319599.1 | -
NTD8: 5'-nucleotidase (dGMP) | DGMP + H2O => Deoxyguanosine + Phosphate | cytosol | 3.1.3.89 | WP_058318811.1 or WP_058319857.1 | -
NTPTP1: Nucleoside triphosphate tripolyhydrolase | DGTP + H2O => Deoxyguanosine + Inorganic triphosphate | cytosol | 3.1.5.1 | WP_058317775.1 or WP_058319467.1 | -
RNDR2b: Ribonucleoside-diphosphate reductase (GDP) (glutaredoxin) | GDP + Glutaredoxin (reduced) => DGDP + Glutaredoxin (oxidized) + H2O | cytosol | - | WP_058319588.1 and WP_058319987.1 and WP_058319988.1 | -
RNDR4: Ribonucleoside-diphosphate reductase (UDP) | Reduced thioredoxin + UDP => DUDP + H2O + Oxidized thioredoxin | cytosol | 1.17.4.1 | WP_058317616.1 or WP_058318759.1 or WP_058319534.1 | -
RNDR4b: Ribonucleoside-diphosphate reductase (UDP) (glutaredoxin) | Glutaredoxin (reduced) + UDP => DUDP + Glutaredoxin (oxidized) + H2O | cytosol | - | WP_058319588.1 and WP_058319987.1 and WP_058319988.1 | -
RNTR2c: Ribonucleoside-triphosphate reductase (GTP) (flavodoxin) | GTP + Flavodoxin (reduced) - obsolete => DGTP + H2O + Flavodoxin (oxidized) - obsolete | cytosol | - | - | -
DTMPK: DTMP kinase | ATP + DTMP <=> ADP + DTDP | cytosol | 2.7.4.9 | WP_058318247.1 | -
NDPK4: Nucleoside-diphosphate kinase (ATP:dTDP) | ATP + DTDP <=> ADP + DTTP | cytosol | 2.7.4.6 | WP_058318669.1 or WP_058319021.1 | -
NTPP7: Nucleoside triphosphate pyrophosphorylase (dttp) | DTTP + H2O => DTMP + H+ + Diphosphate | cytosol | 3.6.1.19 | WP_058317392.1 | -
NTD5: 5'-nucleotidase (dTMP) | DTMP + H2O => Phosphate + Thymidine | cytosol | 3.1.3.89 | WP_058318811.1 or WP_058319857.1 | -
TMDK1: Thymidine kinase (ATP:thymidine) | ATP + Thymidine => ADP + DTMP + H+ | cytosol | 2.7.1.21 | WP_058317116.1 | -